Protoheme biosynthesis in Phyllobacterium bourgognense

Class: Porphyrin-containing compound metabolism. Proteins placed by automatic annotation (unreviewed entries).

Sub-pathway: protoheme from protoporphyrin-IX
Step 1 of 1: protoporphyrin ferrochelatase (EC 4.98.1.1); coproporphyrin ferrochelatase (EC 4.99.1.9). Genes: hemH (C7476_10630, A0A368YTP9)
  heme b + 2 H(+) = protoporphyrin IX + Fe(2+) [RHEA:22584]
  Fe-coproporphyrin III + 2 H(+) = coproporphyrin III + Fe(2+) [RHEA:49572]
